Malonyl-CoA biosynthesis in Marinomonas spartinae

Class: Lipid metabolism. Proteins placed by automatic annotation (unreviewed entries).

Sub-pathway: malonyl-CoA from acetyl-CoA
Step 1 of 1: biotin carboxylase (EC 6.3.4.14). Genes: accC_2 (MSP8886_01961, A0A1A8TCT0)
  N(6)-biotinyl-L-lysyl-[protein] + hydrogencarbonate + ATP = N(6)-carboxybiotinyl-L-lysyl-[protein] + ADP + phosphate + H(+) [RHEA:13501]
Step 1 of 1: acetyl-CoA carboxytransferase (EC 2.1.3.15). Genes: accD (MSP8886_01568, A0A1A8TAQ4), accA (MSP8886_01267, A0A1A8TAU6)
  N(6)-carboxybiotinyl-L-lysyl-[protein] + acetyl-CoA = N(6)-biotinyl-L-lysyl-[protein] + malonyl-CoA [RHEA:54728]
